Clusters of the STRING functional association network
Organism: Yersinia ruckeri

Molybdopterin cofactor metabolic process: mogA, moaA, moaC, moaD, moaE, moeA
Molybdate ion transport: modE, ybhT, modA, modB, modC
Thiamine diphosphate metabolic process: thiD, thiC, thiE, thiF_1, thiS, thiG, thiH
DsrEFH-like, and tRNA wobble position uridine thiolation: hspQ, rlmI, tusE, tusA, corA, AKA38915.1, tusD, tusC, tusB, ychN
DsrEFH-like, and tRNA wobble position uridine thiolation: tusE, AKA38915.1, tusD, tusC, tusB
RNA polymerase, and Transcription termination: rpoC, rpoB, nusG, rpoZ, rpoA, nusA
Mixed, incl. Methylglyoxal catabolic process to lactate, and PhoH-like protein: phoH, gloA1, AKA37481.1, AKA37482.1, AKA37483.1, ygdQ, grxC, yibN, ytfL, gloB, lnt, corC, ybeY, ybeZ, AKA39848.1
Methylglyoxal catabolic process to lactate, and Glutaredoxin subgroup: gloA1, grxC, yibN, gloB, AKA39848.1
PhoH-like protein, and Lipoprotein metabolic process: phoH, lnt, corC, ybeY, ybeZ
Mostly uncharacterized, incl. Methyltransferase domain, and Regulation of cellular pH: rrmA, yfiH_1, yffB, dapE, AKA37898.1, AKA37899.1, yggS, AKA38216.1, yggU, rdgB, hemN_2, AKA38407.1
Mixed, incl. Methyltransferase domain, and Regulation of cellular pH: rrmA, yfiH_1, yffB, dapE, AKA37898.1, AKA37899.1
Mixed, incl. Anaerobic coproporphyrinogen-III oxidase, and Purine nucleoside triphosphate catabolic process: yggS, AKA38216.1, yggU, rdgB, hemN_2
Mixed, incl. Gram-negative-bacterium-type cell outer membrane assembly, and PDZ domain: fadR, ompW, prc, proQ_1, msrC, yejL, yfbV, dedD, yfeY, dapX, gcvR, bcp, yfgL, rseC, rseB, mclA, rpoE, smpA, yaeT, syd, mutH, yqiC, yhcM, degQ, degS, lptC, lptA, yhbG, AKA38469.1, yifE, yijD, acrR5, metJ, yihI, slyX, smg, nlpI, rraB, lptF, lptG, lptD, yfjD, ypjD, yfiO, AKA39407.1, AKA39478.1, ybeD, rlpB, seqA, tolA
Mixed, incl. Gram-negative-bacterium-type cell outer membrane assembly, and PDZ domain: fadR, ompW, prc, proQ_1, msrC, yejL, yfbV, dedD, yfeY, dapX, yfgL, rseC, rseB, mclA, rpoE, smpA, yaeT, syd, mutH, yhcM, degQ, degS, lptC, lptA, yhbG, AKA38469.1, yifE, yijD, acrR5, metJ, yihI, slyX, nlpI, rraB, lptF, lptG, lptD, yfiO, AKA39478.1, ybeD, rlpB, seqA, tolA
Mixed, incl. Gram-negative-bacterium-type cell outer membrane assembly, and Permease LptG/LptF-related: fadR, ompW, prc, proQ_1, msrC, yejL, yfbV, dedD, yfeY, dapX, yfgL, smpA, yaeT, syd, mutH, lptC, lptA, yhbG, AKA38469.1, yifE, yijD, acrR5, metJ, yihI, slyX, nlpI, rraB, lptF, lptG, lptD, yfiO, AKA39478.1, ybeD, rlpB, seqA, tolA
Mostly uncharacterized, incl. Regulation of fatty acid metabolic process, and Ribbon-helix-helix: fadR, prc, proQ_1, msrC, yejL, yfbV, dedD, syd, mutH, AKA38469.1, yifE, yijD, acrR5, metJ, yihI, slyX, nlpI, rraB, AKA39478.1, ybeD, seqA, tolA
Mostly uncharacterized, incl. Ribbon-helix-helix, and Bacteriocin transport: fadR, yejL, yfbV, dedD, syd, mutH, AKA38469.1, yifE, metJ, yihI, slyX, rraB, AKA39478.1, ybeD, seqA, tolA
Mixed, incl. Ribbon-helix-helix, and Gluconokinase activity: fadR, yejL, yfbV, dedD, syd, mutH, metJ, yihI, slyX, rraB, seqA
Mixed, incl. Enzyme activator activity, and DNA replication inhibitor: yfbV, syd, mutH, yihI, rraB, seqA
Gram-negative-bacterium-type cell outer membrane assembly, and Permease LptG/LptF-related: dapX, yfgL, smpA, yaeT, lptC, lptA, yhbG, lptF, lptG, lptD, yfiO, rlpB
Lipopolysaccharide transport, and Permease LptG/LptF-related: lptC, lptA, yhbG, lptF, lptG, lptD, rlpB
Protein insertion into membrane: dapX, yfgL, smpA, yaeT, yfiO
Mixed, incl. Peptidase S1C, and Sigma factor antagonist activity: rseC, rseB, mclA, rpoE, yhcM, degQ, degS
Mixed, incl. CNNM, transmembrane domain, and Methyltransferase type 11: yqiC, smg, yfjD, ypjD, AKA39407.1
Mixed, incl. Porin activity, and Cell cycle: ompA1, sulA, helD, ompD, hns, tonB, yciS, lapB, ydgA, mpr, AKA37285.1, uspA_2, meoA, hlpA, exbD, exbB, yhcB, AKA38545.1, btuB, AKA39962.1, hxuC_2, AKA38763.1, yiaD_2, yhjD, uspA_1, damX, kefA_2, AKA39036.1, AKA39073.1, slt, trpR, ybgC, tolQ, tolR, tolB, excC, ybgF, ywpJ, ompC2, ompX, AKA39759.1, ompF
Mixed, incl. Gram-negative porin, and Universal stress protein A family: sulA, helD, ompD, hns, yciS, lapB, ydgA, mpr, AKA37285.1, uspA_2, meoA, yhcB, AKA38545.1, AKA38763.1, yhjD, uspA_1, damX, kefA_2, AKA39036.1, AKA39073.1, slt, trpR, ywpJ, ompC2, AKA39759.1
Mixed, incl. Gram-negative porin, and Universal stress protein A family: helD, ompD, hns, yciS, lapB, ydgA, mpr, AKA37285.1, uspA_2, meoA, yhcB, uspA_1, slt, trpR, ompC2, AKA39759.1
Mixed, incl. Gram-negative porin, and Universal stress protein A family: helD, ompD, ydgA, mpr, AKA37285.1, uspA_2, meoA, yhcB, uspA_1, ompC2, AKA39759.1
Mixed, incl. Gram-negative porin, and AAA domain: helD, ompD, AKA37285.1, meoA, yhcB, AKA39759.1
Mixed, incl. Mechanosensitive ion channel porin domain, and Ether lipid metabolism: sulA, AKA38545.1, damX, kefA_2, AKA39036.1, AKA39073.1
Mixed, incl. Outer membrane protein, bacterial, and TonB, C-terminal: ompA1, tonB, hlpA, exbD, exbB, btuB, AKA39962.1, hxuC_2, yiaD_2, ybgC, tolQ, tolR, tolB, excC, ybgF, ompX, ompF
Mixed, incl. TonB, C-terminal, and Biopolymer transport protein ExbD/TolR: tonB, exbD, exbB, AKA39962.1, hxuC_2, ybgC, tolQ, tolR, tolB, excC, ybgF
Mixed, incl. Bacteriocin transport, and Tetratricopeptide repeat: tolQ, tolR, tolB, excC, ybgF
TonB, C-terminal, and Biopolymer transport protein ExbD/TolR: tonB, exbD, exbB, AKA39962.1, hxuC_2
Pore complex, and Virulence-related outer membrane protein: ompA1, hlpA, btuB, ompX, ompF
Mixed, incl. Cyclase activity, and Sulfuric ester hydrolase activity: AKA36986.1, AKA37685.1, yejM, AKA38116.1, cyaA, ravA, viaA, yafD, frsA, crl, AKA39703.1
Mixed, incl. Cyclase activity, and Uncharacterised protein family (UPF0227): AKA36986.1, AKA38116.1, cyaA, ravA, viaA, AKA39703.1
Mixed, incl. Lysine catabolic process, and Lysyl-tRNA synthetase, class II, C-terminal: AKA37823.1, AKA37824.1, yfcA, mepA, kamA, b4155
Mixed, incl. Aminoacyl-tRNA editing domain, and Negative regulation of signaling: AKA38279.1, AKA39946.1, gsp, AKA40013.1, ybaK, AKA39528.1
Phospholipid transport: AKA38168.1, AKA38169.1, AKA38170.1, mlaE_2, yrbA, mlaB, mlaC, yrbD, mlaE_1, mlaF
